MapMan bin: DNA damage response > DNA damage sensing and signalling > DNA double-strand break response kinase (ATM)
Species: Triticum aestivum
Database: MapMan bin assignment (PLAZA 5.0)
Identifier: 14.1.1
Parent bin: DNA damage response > DNA damage sensing and signalling

Genes assigned to this bin (3):
- LOC123182586 (serine/threonine-protein kinase ATM)
- LOC123139615 (serine/threonine-protein kinase ATM)
- LOC123062353 (serine/threonine-protein kinase ATM)
